Organism: Loigolactobacillus rennini DSM 20253. Proteins placed by automatic annotation (unreviewed entries).

Sub-pathway: ppGpp from GTP
Step 1 of 2: GTP diphosphokinase (EC 2.7.6.5). Genes: FC24_GL001350 (A0A0R2D2I2)
  GTP + ATP = guanosine 3'-diphosphate 5'-triphosphate + AMP [RHEA:22088]

Not placed at a step:
Other members. Genes: FC24_GL002281 (A0A0R2D3S4)

Pathway: ppGpp biosynthesis (purine metabolism) in Loigolactobacillus rennini DSM 20253.
